# Mannose type O-glycan biosynthesis - Coprinopsis cinerea (gray shag)
KEGG pathway cci00515
Organism: Coprinopsis cinerea (gray shag) (Eukaryotes > Fungi > Basidiomycetes > Agaricomycetes)
Genes are placed on KEGG's reference pathway by orthology. The organism may not use every step.
Class: Metabolism > Glycan biosynthesis and metabolism

[Reactions]
- Dolichyl phosphate D-mannose + [Protein]-L-serine => (Man)1 (Ser/Thr)1. Dolichyl phosphate D-mannose + [Protein]-L-serine <=> Dolichyl phosphate + G13027 (R07620, EC 2.4.1.109). Catalysed by dolichyl-phosphate-mannose-protein mannosyltransferase: CC1G_00834, CC1G_08308, CC1G_06647.
